Pathway: Phenylalanine metabolism - Vulcanisaeta moutnovskia
KEGG pathway vmo00360
Organism: Vulcanisaeta moutnovskia (Prokaryotes > Archaea > Thermoproteota > Vulcanisaeta)
Projected from a reference pathway through KEGG orthologs, so not all of it need apply to this organism.
Class: Metabolism > Amino acid metabolism

[Reactions]
- 2-(1,2-Epoxy-1,2-dihydrophenyl)acetyl-CoA <=> 2-Oxepin-2(3H)-ylideneacetyl-CoA (R09837, EC 5.3.3.18). Catalysed by 2-(1,2-epoxy-1,2-dihydrophenyl)acetyl-CoA isomerase: VMUT_1378.
- 3-Oxo-5,6-dehydrosuberyl-CoA => 5-Carboxy-2-pentenoyl-CoA. 3-Oxo-5,6-dehydrosuberyl-CoA + CoA <=> 5-Carboxy-2-pentenoyl-CoA + Acetyl-CoA (R09839, EC 2.3.1.223). Catalysed by 2-(1,2-epoxy-1,2-dihydrophenyl)acetyl-CoA isomerase: VMUT_1378.
- Phenylpyruvate <=> L-Phenylalanine. L-Phenylalanine + 2-Oxoglutarate <=> Phenylpyruvate + L-Glutamate (R00694, EC 2.6.1.1). Catalysed by aspartate aminotransferase: VMUT_0004, VMUT_0778, VMUT_1541.
